Galactose metabolism in Mycobacterium haemophilum DSM 44634 ATCC 29548
Subsystem of EMBL GEMs Mycobacterium haemophilum DSM 44634 ATCC 29548, a genome-scale metabolic model of Mycobacterium haemophilum DSM 44634 ATCC 29548. It holds 3 reactions.
The model file names no subsystems; reactions are grouped by the subsystem or pathway that their identifiers have in BiGG, VMH, KEGG or MetaCyc, so a group may be only a fragment of its pathway.

1. Galactose 1 phosphate uridylyltransferase, EC 2.7.7.64
   Alpha-D-Galactose 1-phosphate + H+ + UTP <=> Diphosphate + UDPgalactose  (cytosol)

2. Beta-glucuronidase (tryptophanyl)
   H2O + Tryptophanyl-beta-D-glucuronide => D-Glucuronate + H+ + L-Tryptophan  (cytosol)

3. Glucuronosyltransferase (tryptophanyl)
   L-Tryptophan + UDP-D-glucuronate <=> UDP + Tryptophanyl-beta-D-glucuronide  (cytosol)